Organism: Secundilactobacillus oryzae JCM 18671. Proteins placed by automatic annotation (unreviewed entries).

Member: UDP-glucose 4-epimerase (EC 5.1.3.2). Genes: LOSG293_020970 (A0A081BGJ1)
  UDP-alpha-D-glucose = UDP-alpha-D-galactose [RHEA:22168]

Pathway: galactose metabolism (carbohydrate metabolism) in Secundilactobacillus oryzae JCM 18671.
